# Amino acid metabolism > shikimate group amino acid biosynthesis > phenylalanine and tyrosine > prephenate aminotransferase (PPA-AT)

Organism: Cucumis sativus
Source: MapMan bin assignment (MapMan store resource 536)

Genes assigned to this bin (1):
- csav3_4g000360

Identifier: 4.5.2.2
Parent bin: Amino acid metabolism > shikimate group amino acid biosynthesis > phenylalanine and tyrosine
